CTP biosynthesis via de novo pathway in Methanocaldococcus fervens AG86

Class: Pyrimidine metabolism. Proteins placed by automatic annotation (unreviewed entries).

Sub-pathway: UDP from UMP (UMPK route)
Step 1 of 1: UMP kinase (EC 2.7.4.22). Genes: pyrH (Mefer_0034, C7P5P4)
  UMP + ATP = UDP + ADP [RHEA:24400]

Sub-pathway: CTP from UDP
Step 2 of 2: CTP synthase (glutamine hydrolyzing) (EC 6.3.4.2). Genes: pyrG (Mefer_0152, C7P612)
  UTP + L-glutamine + ATP + H2O = CTP + L-glutamate + ADP + phosphate + 2 H(+) [RHEA:26426]
  L-glutamine + H2O = L-glutamate + NH4(+) [RHEA:15889]
  UTP + NH4(+) + ATP = CTP + ADP + phosphate + 2 H(+) [RHEA:16597]
